Putative Transporters in Desulfurispora thermophila DSM 16022
Subsystem of EMBL GEMs Desulfurispora thermophila DSM 16022, a genome-scale metabolic model of Desulfurispora thermophila DSM 16022. It holds 4 reactions and 2 genes.
The model file names no subsystems; reactions are grouped by the subsystem or pathway that their identifiers have in BiGG, VMH, KEGG or MetaCyc, so a group may be only a fragment of its pathway.

reaction | equation | compartment | EC | gene rule | PMID
D-galactarte transport via proton symport, reversible | D-Galactarate [extracellular space] + H+ [extracellular space] <-> D-Galactarate [cytosol] + H+ [cytosol] | several | - | WP_018085959.1 | -
D-glucarate transport via proton symport, reversible | D-Glucarate [extracellular space] + H+ [extracellular space] <-> D-Glucarate [cytosol] + H+ [cytosol] | several | - | WP_018085959.1 | -
3-hydroxycinnamic acid transport via proton symport, reversible | 3-hydroxycinnamic acid [extracellular space] + H+ [extracellular space] <-> 3-hydroxycinnamic acid [cytosol] + H+ [cytosol] | several | - | WP_018084878.1 | -
3-(3-hydroxyphenyl)propionate transport via proton symport, reversible | 3-(3-hydroxy-phenyl)propionate [extracellular space] + H+ [extracellular space] <-> 3-(3-hydroxy-phenyl)propionate [cytosol] + H+ [cytosol] | several | - | WP_018084878.1 | -